Organism: Oryza alta
Source: MapMan bin assignment (PLAZA 5.0)

Genes assigned to this bin (18):
GWHGAZTO009431, GWHGAZTO061750, GWHGAZTO054227, GWHGAZTO040707, GWHGAZTO087930, GWHGAZTO081651, GWHGAZTO039213, GWHGAZTO054623, GWHGAZTO053763, GWHGAZTO040312, GWHGAZTO082297, GWHGAZTO017364, GWHGAZTO077412, GWHGAZTO002177, GWHGAZTO027540, GWHGAZTO069089, GWHGAZTO032613, GWHGAZTO033237

MapMan bin: Protein modification > phosphorylation > CMGC protein kinase superfamily > protein kinase (GSK)
Identifier: 18.4.3.4
Parent bin: Protein modification > phosphorylation > CMGC protein kinase superfamily
